beta-Lactam resistance - Sulfurimonas marina
KEGG pathway smax01501
Organism: Sulfurimonas marina (Prokaryotes > Bacteria > Campylobacterota > Sulfurimonas)
Genes are placed on KEGG's reference pathway by orthology. The organism may not use every step.
Only part of this genome's gene assignments is listed here.
Class: Human Diseases > Drug resistance: antimicrobial

Interactions and regulation (reference wiring, genes placed by orthology):
- beta-Lactam antibiotics inhibits FJR03_09840 [mrcA], mrdA, FJR03_01440 [ftsI] and the complex of FJR03_06345 [acrB] + FJR03_10650 [tolC].

Genes:
- FJR03_01440: penicillin-binding protein 2 [K03587; EC 3.4.16.4]
- FJR03_09840: PBP1A family penicillin-binding protein [K05366; EC 2.4.99.28, 3.4.16.4]
- mrdA (FJR03_05770): penicillin-binding protein 2 [K05515; EC 3.4.16.4]
- FJR03_10650: TolC family protein [K12340]
- FJR03_06345: efflux RND transporter permease subunit [K18138]
